One subsystem of Gut microbiome atlas model msp_0634, a genome-scale metabolic model of unclassified Flavonifractor (metagenomic species pangenome msp_0634): 3 reactions.
The model file names no subsystems; reactions are grouped by the subsystem or pathway that their identifiers have in BiGG, VMH, KEGG or MetaCyc, so a group may be only a fragment of its pathway.

reaction | equation | compartment | EC | gene rule | PMID
D-Fructose-6-phosphate D-erythrose-4-phosphate-lyase | Phosphate + H+ + D-fructose-6-phosphate -> H2O + Acetylphosphate + D-Erythrose4-phosphate | cytosol | 4.1.2.9, 4.1.2.22 | - | -
D-Fructose 6-phosphate:D-glyceraldehyde-3-phosphate glycolaldehyde | D-fructose-6-phosphate + Glyceraldehyde3-phosphate <-> D-Xylulose5-phosphate + D-Erythrose4-phosphate | cytosol | 2.2.1.1 | - | -
Sedoheptulose 1,7-bisphosphate D-glyceraldehyde-3-phosphate-lyase | Sedoheptulose 1,7-bisphosphate <-> Glycerone-phosphate + D-Erythrose4-phosphate | cytosol | 4.1.2.13 | - | -

Subsystem: Carbon fixation in photosynthetic organisms